Clusters of the STRING functional association network
Organism: Malassezia pachydermatis
Each line gives the genes, then the name.

Malapachy_1994, Malapachy_1023, Malapachy_0711, Malapachy_1179, Malapachy_3285, Malapachy_2324, Malapachy_2151, Malapachy_2422, Malapachy_2025, Malapachy_1680, Malapachy_3962, Malapachy_4034, Malapachy_3773, Malapachy_1081, Malapachy_0694, Malapachy_0779, Malapachy_2553, Malapachy_2442, Malapachy_3129, Malapachy_3393, Malapachy_3117, Malapachy_2821, Malapachy_0017, Malapachy_1876, Malapachy_0614, Malapachy_2598 -> Peroxisomal transport, and Class I peroxisomal membrane protein import
Malapachy_1023, Malapachy_0711, Malapachy_3285, Malapachy_2324, Malapachy_2151, Malapachy_2422, Malapachy_1680, Malapachy_4034, Malapachy_1081, Malapachy_0779, Malapachy_2553, Malapachy_2442, Malapachy_3129, Malapachy_3393, Malapachy_3117, Malapachy_2821, Malapachy_0017, Malapachy_1876, Malapachy_0614, Malapachy_2598 -> Peroxisomal transport, and Peroxisomal biogenesis factor 11
Malapachy_0711, Malapachy_3285, Malapachy_2324, Malapachy_2151, Malapachy_4034, Malapachy_1081, Malapachy_0779, Malapachy_2442, Malapachy_3393, Malapachy_2821 -> Protein import into peroxisome matrix
Malapachy_0711, Malapachy_3285, Malapachy_2151, Malapachy_0779, Malapachy_2821 -> Receptor recycling, and Pex, N-terminal
Malapachy_2324, Malapachy_4034, Malapachy_1081, Malapachy_2442, Malapachy_3393 -> Protein import into peroxisome matrix, docking
Malapachy_2422, Malapachy_1680, Malapachy_2553, Malapachy_3117, Malapachy_1876, Malapachy_0614 -> Integral component of peroxisomal membrane, and Protein import into peroxisome membrane
Malapachy_2787, Malapachy_2804, Malapachy_4005, Malapachy_1798, Malapachy_1763, Malapachy_2905, Malapachy_3737, Malapachy_0342, Malapachy_0936, Malapachy_0564, Malapachy_0861, Malapachy_3432, Malapachy_1805, Malapachy_2490, Malapachy_3093, Malapachy_0839, Malapachy_2766, Malapachy_1250, Malapachy_2412, Malapachy_1684, Malapachy_2634, Malapachy_1280, Malapachy_2231, Malapachy_0435, Malapachy_3464, Malapachy_2917, Malapachy_1650, Malapachy_1485, Malapachy_1586, Malapachy_3633, Malapachy_3754, Malapachy_3800, Malapachy_0899, Malapachy_2401, Malapachy_2227, Malapachy_2160, Malapachy_3621, Malapachy_3638, Malapachy_1281, Malapachy_1279, Malapachy_0438, Malapachy_0208, Malapachy_1982, Malapachy_1719, Malapachy_3842, Malapachy_4225, Malapachy_0626, Malapachy_1016, Malapachy_2435, Malapachy_3518, Malapachy_1293, Malapachy_1973, Malapachy_3994, Malapachy_1045, Malapachy_3495, Malapachy_2969 -> Respirasome, and Complex I biogenesis
Malapachy_2787, Malapachy_2804, Malapachy_4005, Malapachy_1798, Malapachy_1763, Malapachy_2905, Malapachy_0342, Malapachy_0936, Malapachy_0564, Malapachy_0861, Malapachy_3432, Malapachy_2490, Malapachy_3093, Malapachy_0839, Malapachy_2766, Malapachy_1250, Malapachy_2412, Malapachy_1684, Malapachy_1280, Malapachy_0435, Malapachy_3464, Malapachy_2917, Malapachy_1650, Malapachy_1485, Malapachy_1586, Malapachy_3633, Malapachy_3754, Malapachy_3800, Malapachy_0899, Malapachy_2401, Malapachy_2227, Malapachy_2160, Malapachy_3621, Malapachy_3638, Malapachy_1281, Malapachy_1279, Malapachy_0438, Malapachy_0208, Malapachy_1982, Malapachy_1719, Malapachy_3842, Malapachy_4225, Malapachy_0626, Malapachy_1016, Malapachy_2435, Malapachy_3518, Malapachy_1293, Malapachy_1973, Malapachy_3994, Malapachy_3495, Malapachy_2969 -> Respirasome, and Complex I biogenesis
Malapachy_2787, Malapachy_2804, Malapachy_4005, Malapachy_2905, Malapachy_0936, Malapachy_0564, Malapachy_0861, Malapachy_2490, Malapachy_3093, Malapachy_0839, Malapachy_1250, Malapachy_2412, Malapachy_1684, Malapachy_1280, Malapachy_0435, Malapachy_3464, Malapachy_2917, Malapachy_1650, Malapachy_1485, Malapachy_3633, Malapachy_3754, Malapachy_2401, Malapachy_2160, Malapachy_1279, Malapachy_0438, Malapachy_0208, Malapachy_4225, Malapachy_0626, Malapachy_2435, Malapachy_3495, Malapachy_2969 -> Complex I biogenesis, and ubiquinone-6 metabolic process
Malapachy_2787, Malapachy_2804, Malapachy_4005, Malapachy_2905, Malapachy_0564, Malapachy_0861, Malapachy_2490, Malapachy_3093, Malapachy_0839, Malapachy_2412, Malapachy_1280, Malapachy_0435, Malapachy_3464, Malapachy_2917, Malapachy_1485, Malapachy_3633, Malapachy_3754, Malapachy_2160, Malapachy_1279, Malapachy_0438, Malapachy_0208, Malapachy_0626, Malapachy_2435, Malapachy_3495, Malapachy_2969 -> Complex I biogenesis
Malapachy_2787, Malapachy_2804, Malapachy_2905, Malapachy_0564, Malapachy_2490, Malapachy_3093, Malapachy_0839, Malapachy_1280, Malapachy_0435, Malapachy_3464, Malapachy_2917, Malapachy_3754, Malapachy_2160, Malapachy_1279, Malapachy_0208, Malapachy_0626, Malapachy_2435, Malapachy_3495, Malapachy_2969 -> Complex I biogenesis
Malapachy_2905, Malapachy_2490, Malapachy_3093, Malapachy_0839, Malapachy_3464, Malapachy_2917, Malapachy_2160, Malapachy_0208, Malapachy_0626, Malapachy_2435, Malapachy_3495 -> Complex I biogenesis
Malapachy_2490, Malapachy_0839, Malapachy_2917, Malapachy_0208, Malapachy_0626 -> NADH dehydrogenase complex
Malapachy_2905, Malapachy_3093, Malapachy_3464, Malapachy_2435, Malapachy_3495 -> Mitochondrial respiratory chain complex I assembly, and Complex1_LYR-like
Malapachy_2787, Malapachy_2804, Malapachy_0564, Malapachy_1280, Malapachy_0435, Malapachy_3754, Malapachy_1279, Malapachy_2969 -> NADH dehydrogenase (quinone) activity, and 2Fe-2S
Malapachy_1399, Malapachy_0601, Malapachy_0259, Malapachy_0881, Malapachy_3178 -> Mixed, incl. Kinetochore adaptor activity, and Collagen chain trimerization
Malapachy_1798, Malapachy_0342, Malapachy_3432, Malapachy_2766, Malapachy_3800, Malapachy_0899, Malapachy_2227, Malapachy_3621, Malapachy_3638, Malapachy_1281, Malapachy_1982, Malapachy_1719, Malapachy_3842, Malapachy_1016, Malapachy_1293, Malapachy_1973 -> Cytochrome complex
Malapachy_0342, Malapachy_3432, Malapachy_2766, Malapachy_3621, Malapachy_3638, Malapachy_1281, Malapachy_1982, Malapachy_3842, Malapachy_1016, Malapachy_1293, Malapachy_1973 -> Cytochrome complex
Malapachy_0342, Malapachy_3432, Malapachy_3621, Malapachy_3842, Malapachy_1016 -> Mitochondrial electron transport, cytochrome c to oxygen
Malapachy_0708, Malapachy_2114, Malapachy_2963, Malapachy_0217, Malapachy_0737, Malapachy_1816, Malapachy_3855, Malapachy_4071, Malapachy_4074, Malapachy_4129, Malapachy_3082 -> Respiratory chain complex IV assembly, and Heme biosynthesis
Malapachy_2114, Malapachy_1816, Malapachy_4071, Malapachy_4074, Malapachy_3082 -> Copper chaperone activity, and Heme biosynthesis
Malapachy_2830, Malapachy_0475, Malapachy_2284, Malapachy_3245, Malapachy_1996, Malapachy_3349, Malapachy_3243, Malapachy_3254, Malapachy_3051, Malapachy_3191, PIM1, Malapachy_0288, Malapachy_2798, Malapachy_0390, Malapachy_1334, Malapachy_0012, Malapachy_0015, Malapachy_3672, Malapachy_0472, Malapachy_0520, Malapachy_3847, Malapachy_2591, Malapachy_2155, Malapachy_3512, Malapachy_2796, Malapachy_2863, Malapachy_1422, Malapachy_0086, Malapachy_0204, Malapachy_1963, Malapachy_1167, Malapachy_1038, Malapachy_0778, Malapachy_2170, Malapachy_3271, Malapachy_1366, Malapachy_1915, Malapachy_2317, Malapachy_2587 -> Protein targeting to mitochondrion, and Mitochondrial calcium ion transport
Malapachy_0475, Malapachy_2284, Malapachy_3245, Malapachy_1996, Malapachy_3349, Malapachy_3243, Malapachy_3254, Malapachy_3191, PIM1, Malapachy_0288, Malapachy_2798, Malapachy_0390, Malapachy_1334, Malapachy_0012, Malapachy_0015, Malapachy_3672, Malapachy_0472, Malapachy_0520, Malapachy_3847, Malapachy_2591, Malapachy_2155, Malapachy_3512, Malapachy_2796, Malapachy_2863, Malapachy_1422, Malapachy_0086, Malapachy_0204, Malapachy_1167, Malapachy_0778, Malapachy_2170, Malapachy_1366, Malapachy_1915, Malapachy_2317, Malapachy_2587 -> Protein targeting to mitochondrion, and Mitochondrial calcium ion transport
Malapachy_0475, Malapachy_1996, Malapachy_3349, Malapachy_3243, Malapachy_3254, Malapachy_3191, Malapachy_0288, Malapachy_2798, Malapachy_1334, Malapachy_0015, Malapachy_0472, Malapachy_0520, Malapachy_2591, Malapachy_2155, Malapachy_3512, Malapachy_2796, Malapachy_2863, Malapachy_0086, Malapachy_0204, Malapachy_1167, Malapachy_2170, Malapachy_1366, Malapachy_1915, Malapachy_2317, Malapachy_2587 -> Protein targeting to mitochondrion
Malapachy_0475, Malapachy_1996, Malapachy_3349, Malapachy_3243, Malapachy_3254, Malapachy_3191, Malapachy_0288, Malapachy_2798, Malapachy_0472, Malapachy_3512, Malapachy_2796, Malapachy_0086, Malapachy_0204, Malapachy_1167, Malapachy_1366, Malapachy_1915, Malapachy_2317, Malapachy_2587 -> TIM23 mitochondrial import inner membrane translocase complex, and Protein insertion into mitochondrial inner membrane
Malapachy_0475, Malapachy_1996, Malapachy_3254, Malapachy_0288, Malapachy_2798, Malapachy_0472, Malapachy_3512, Malapachy_0086, Malapachy_1366, Malapachy_1915 -> TIM23 mitochondrial import inner membrane translocase complex
Malapachy_1996, Malapachy_2798, Malapachy_0472, Malapachy_3512, Malapachy_0086 -> TIM23 mitochondrial import inner membrane translocase complex
Malapachy_3349, Malapachy_3243, Malapachy_3191, Malapachy_2796, Malapachy_0204, Malapachy_1167, Malapachy_2317, Malapachy_2587 -> Tim10-like, and Protein import into mitochondrial intermembrane space
Malapachy_1334, Malapachy_0520, Malapachy_2591, Malapachy_2155, Malapachy_2170 -> Pore complex, and Mitochondrion targeting sequence binding
Malapachy_2888, Malapachy_0975, Malapachy_4163, Malapachy_4216, Malapachy_2879, Malapachy_3429, Malapachy_3187, Malapachy_1674, Malapachy_4219, Malapachy_0705, Malapachy_1013, Malapachy_2726, Malapachy_2473, Malapachy_3428, Malapachy_3681, Malapachy_2771, Malapachy_0102, Malapachy_1741, Malapachy_4228, Malapachy_4006, Malapachy_0827, Malapachy_0699, Malapachy_2580, Malapachy_2714, Malapachy_2360, Malapachy_1316, Malapachy_3765 -> Mixed, incl. Phosphatase complex, and Protein phosphatase 2A homologues, catalytic domain.
Malapachy_3245, Malapachy_0390, Malapachy_0012, Malapachy_3672, Malapachy_3847 -> Mitochondrial calcium ion transport
Malapachy_2888, Malapachy_0975, Malapachy_2879, Malapachy_3187, Malapachy_4219, Malapachy_1013, Malapachy_2473, Malapachy_3428, Malapachy_3681, Malapachy_1741, Malapachy_4228, Malapachy_4006, Malapachy_0699, Malapachy_2360 -> Magnesium-dependent protein serine/threonine phosphatase complex, and Cyclin A/B1/B2 associated events during G2/M transition
Malapachy_1364, Malapachy_0247, Malapachy_3828, Malapachy_0782, Malapachy_4059, Malapachy_1512, Malapachy_3500, Malapachy_3480, Malapachy_3538, Malapachy_2930, Malapachy_3104, Malapachy_3036, Malapachy_2043, Malapachy_1228, Malapachy_3218, Malapachy_2792, Malapachy_0540, Malapachy_2035, Malapachy_3796, Malapachy_3872, Malapachy_3820, Malapachy_3365, Malapachy_3102, Malapachy_0070, Malapachy_3831 -> Mixed, incl. Alpha/beta hydrolase fold, and Sugar/inositol transporter
Malapachy_1364, Malapachy_0247, Malapachy_0782, Malapachy_4059, Malapachy_1512, Malapachy_3480, Malapachy_3104, Malapachy_3036, Malapachy_2043, Malapachy_3218, Malapachy_2792, Malapachy_2035, Malapachy_3796, Malapachy_3872, Malapachy_3820, Malapachy_3102, Malapachy_0070 -> Mixed, incl. Alpha/beta hydrolase fold, and Flavin monooxygenase-like
Malapachy_1364, Malapachy_0782, Malapachy_4059, Malapachy_1512, Malapachy_3104, Malapachy_3036, Malapachy_2043, Malapachy_3218, Malapachy_2792, Malapachy_2035, Malapachy_3872 -> Alpha/beta hydrolase fold, and Flavin monooxygenase-like
Malapachy_0782, Malapachy_3104, Malapachy_3218, Malapachy_2792, Malapachy_2035 -> Alpha/beta hydrolase fold, and L-lysine 6-monooxygenase/L-ornithine 5-monooxygenase
Malapachy_0975, Malapachy_3187, Malapachy_4219, Malapachy_2473, Malapachy_3428, Malapachy_3681 -> Cyclin A/B1/B2 associated events during G2/M transition, and Centromeric sister chromatid cohesion
Malapachy_0247, Malapachy_3480, Malapachy_3796, Malapachy_3820, Malapachy_3102, Malapachy_0070 -> Peptidase S9, prolyl oligopeptidase, catalytic domain, and Alpha/beta hydrolase fold
Malapachy_3828, Malapachy_3500, Malapachy_0540, Malapachy_3365, Malapachy_3831 -> Sugar/inositol transporter, and ATPase inhibitor activity
Malapachy_3483, Malapachy_0036, Malapachy_4014, Malapachy_1263, Malapachy_3286 -> Mixed, incl. LAS seventeen-binding protein 5, and Intramembrane lipid transporter activity
